# Protein biosynthesis > organelle machinery > mitochondrial ribosome biogenesis > large ribosomal subunit proteome > component uL11m

Organism: Beta vulgaris subsp. vulgaris
Source: MapMan bin assignment (MapMan store resource 534)

Genes assigned to this bin (1):
- bv6_135920_agmc

Identifier: 17.6.1.2.9
Parent bin: Protein biosynthesis > organelle machinery > mitochondrial ribosome biogenesis > large ribosomal subunit proteome
